L-asparagine biosynthesis in Limosilactobacillus coleohominis 101-4-CHN

Class: Amino-acid biosynthesis. Proteins placed by automatic annotation (unreviewed entries).

Sub-pathway: L-asparagine from L-aspartate (ammonia route)
Step 1 of 1: aspartate--ammonia ligase (EC 6.3.1.1). Genes: asnA (HMPREF0501_01369, C7XX84)
  L-aspartate + NH4(+) + ATP = L-asparagine + AMP + diphosphate + H(+) [RHEA:11372]
